Organism: Edaphosphingomonas fennica. Proteins placed by automatic annotation (unreviewed entries).

Sub-pathway: glutathione from L-cysteine and L-glutamate
Step 2 of 2: glutathione synthase (EC 6.3.2.3). Genes: gshB (CV103_04490, A0A2T4I6J9)
  gamma-L-glutamyl-L-cysteine + glycine + ATP = glutathione + ADP + phosphate + H(+) [RHEA:13557]

Pathway: glutathione biosynthesis (sulfur metabolism) in Edaphosphingomonas fennica.
